# Fructose and mannose metabolism - Candidatus Pelagibacter sp. IMCC9063
KEGG pathway pel00051
Organism: Candidatus Pelagibacter sp. IMCC9063 (Prokaryotes > Bacteria > Alphaproteobacteria > Pelagibacter)
Derived from the reference map by orthology, which does not show that the pathway is active here.
Class: Metabolism > Carbohydrate metabolism

[GDP-Man biosynthesis, Fru-6P => GDP-Man (module M01000, complete in this genome)]
1. D-Fructose 6-phosphate <=> D-Mannose 6-phosphate. D-Mannose 6-phosphate <=> D-Fructose 6-phosphate (R00772, EC 5.3.1.8). Catalysed by mannose-1-phosphate guanylyltransferase / mannose-6-phosphate isomerase: SAR11G3_01091.
2. D-Mannose 6-phosphate <=> D-Mannose 1-phosphate (R01818, EC 5.4.2.8). Catalysed by phosphomannomutase / phosphoglucomutase: SAR11G3_01287.
3. D-Mannose 1-phosphate => GDP-mannose. GTP + D-Mannose 1-phosphate <=> Diphosphate + GDP-mannose (R00885, EC 2.7.7.13). Catalysed by mannose-1-phosphate guanylyltransferase / mannose-6-phosphate isomerase: SAR11G3_01091.

[Further reactions]
D-Fructose 1,6-bisphosphate => D-Fructose 6-phosphate. D-Fructose 1,6-bisphosphate + H2O <=> D-Fructose 6-phosphate + Orthophosphate (R00762, EC 3.1.3.11). Catalysed by fructose-1,6-bisphosphatase II / sedoheptulose-1,7-bisphosphatase: SAR11G3_01122.
D-Fructose 1,6-bisphosphate <=> D-Glyceraldehyde 3-phosphate. D-Fructose 1,6-bisphosphate <=> Glycerone phosphate + D-Glyceraldehyde 3-phosphate (R01068, EC 4.1.2.13). Catalysed by fructose-bisphosphate aldolase, class I: SAR11G3_01433.
D-Glyceraldehyde 3-phosphate <=> Glycerone phosphate (R01015, EC 5.3.1.1). Catalysed by triosephosphate isomerase (TIM): SAR11G3_01058.
D-Fructose 1-phosphate <=> Glycerone phosphate + D-Glyceraldehyde (R02568, EC 4.1.2.13). Catalysed by fructose-bisphosphate aldolase, class I: SAR11G3_01433.
2-Dehydro-3-deoxy-L-rhamnonate => 2,4-Diketo-3-deoxy-L-fuconate. 2-Dehydro-3-deoxy-L-rhamnonate + NAD+ <=> 2,4-Diketo-3-deoxy-L-fuconate + NADH + H+ (R11339, EC 1.1.1.401). Catalysed by 2-dehydro-3-deoxy-L-rhamnonate dehydrogenase (NAD+): SAR11G3_00249.
D-Allose 6-phosphate <=> D-Allulose 6-phosphate (R09030, EC 5.3.1.6). Catalysed by ribose 5-phosphate isomerase B: SAR11G3_01159.

[Modules complete in this genome]
GDP-Man biosynthesis, Fru-6P => GDP-Man (M01000)
